# Cell cycle organisation > mitosis and meiosis > meiotic recombination > meiotic crossover > class I interference-sensitive crossover pathway > DNA helicase (RCK/MER3)

Organism: Oryza sativa ssp. japonica
Source: MapMan bin assignment (PLAZA 5.0)

Genes assigned to this bin (1):
- LOC4329993 (ATP-dependent DNA helicase MER3 homolog)

Identifier: 13.3.5.5.1.1
Parent bin: Cell cycle organisation > mitosis and meiosis > meiotic recombination > meiotic crossover > class I interference-sensitive crossover pathway
